A KEGG organism pathway
Organism: Sinorhizobium mexicanum (Prokaryotes > Bacteria > Alphaproteobacteria > Sinorhizobium)
Genes are placed on KEGG's reference pathway by orthology. The organism may not use every step.

## Reactions
* 1D-myo-Inositol 3-phosphate => myo-Inositol. 1D-myo-Inositol 3-phosphate + H2O <=> myo-Inositol + Orthophosphate (R01187, EC 3.1.3.25). Catalysed by myo-inositol-1(or 4)-monophosphatase: FKV68_17670, FKV68_33495, FKV68_04390.
* Inositol 1-phosphate => myo-Inositol. Inositol 1-phosphate + H2O <=> myo-Inositol + Orthophosphate (R01185, EC 3.1.3.25). Catalysed by myo-inositol-1(or 4)-monophosphatase: FKV68_17670, FKV68_33495, FKV68_04390.
* myo-Inositol <=> 2,4,6/3,5-Pentahydroxycyclohexanone. myo-Inositol + NAD+ <=> 2,4,6/3,5-Pentahydroxycyclohexanone + NADH + H+ (R01183, EC 1.1.1.18). Catalysed by myo-inositol 2-dehydrogenase / D-chiro-inositol 1-dehydrogenase: iolG (FKV68_15685).
* 2,4,6/3,5-Pentahydroxycyclohexanone <=> 3D-3,5/4-Trihydroxycyclohexane-1,2-dione. 2,4,6/3,5-Pentahydroxycyclohexanone <=> 3D-3,5/4-Trihydroxycyclohexane-1,2-dione + H2O (R02782, EC 4.2.1.44). Catalysed by inosose dehydratase: FKV68_25540, iolE (FKV68_02160).
* 3D-3,5/4-Trihydroxycyclohexane-1,2-dione => 5-Deoxy-D-glucuronate. 3D-3,5/4-Trihydroxycyclohexane-1,2-dione + H2O <=> 5-Deoxy-D-glucuronate (R08603, EC 3.7.1.22). Catalysed by 3D-(3,5/4)-trihydroxycyclohexane-1,2-dione acylhydrolase (decyclizing): iolD (FKV68_02165).
* 5-Deoxy-D-glucuronate <=> 2-Deoxy-5-keto-D-gluconic acid (R08503, EC 5.3.1.30). Catalysed by 5-deoxy-glucuronate isomerase: iolB (FKV68_02155).
* 2-Deoxy-5-keto-D-gluconic acid => 2-Deoxy-5-keto-D-gluconic acid 6-phosphate. 2-Deoxy-5-keto-D-gluconic acid + ATP <=> 2-Deoxy-5-keto-D-gluconic acid 6-phosphate + ADP (R05661, EC 2.7.1.92). Catalysed by 5-dehydro-2-deoxygluconokinase: iolC (FKV68_02170).
* 3-Oxopropanoate => Acetyl-CoA. 3-Oxopropanoate + CoA + NAD+ <=> Acetyl-CoA + CO2 + NADH + H+ (R00705, EC 1.2.1.18, 1.2.1.27). Catalysed by malonate-semialdehyde dehydrogenase (acetylating) / methylmalonate-semialdehyde dehydrogenase: FKV68_03995.
* 3-Oxopropanoate => Acetyl-CoA. 3-Oxopropanoate + CoA + NADP+ <=> Acetyl-CoA + CO2 + NADPH + H+ (R00706, EC 1.2.1.18). Catalysed by malonate-semialdehyde dehydrogenase (acetylating) / methylmalonate-semialdehyde dehydrogenase: FKV68_03995.
* Glycerone phosphate => D-Glyceraldehyde 3-phosphate. D-Glyceraldehyde 3-phosphate <=> Glycerone phosphate (R01015, EC 5.3.1.1). Catalysed by triosephosphate isomerase (TIM): FKV68_07745.
* myo-Inositol 4-phosphate => myo-Inositol. myo-Inositol 4-phosphate + H2O <=> myo-Inositol + Orthophosphate (R01186, EC 3.1.3.25). Catalysed by myo-inositol-1(or 4)-monophosphatase: FKV68_17670, FKV68_33495, FKV68_04390.
* D-Glucose 6-phosphate <=> 1D-myo-Inositol 3-phosphate (R07324, EC 5.5.1.4). Catalysed by myo-inositol-1-phosphate synthase: FKV68_26775.
* 1D-chiro-Inositol <=> 1-Keto-D-chiro-inositol. 1D-chiro-Inositol + NAD+ <=> 1-Keto-D-chiro-inositol + NADH + H+ (R09951, EC 1.1.1.369). Catalysed by myo-inositol 2-dehydrogenase / D-chiro-inositol 1-dehydrogenase: iolG.
* 1-Keto-D-chiro-inositol <=> 2,4,6/3,5-Pentahydroxycyclohexanone (R09952, EC 5.3.99.11). Catalysed by 2-keto-myo-inositol isomerase: FKV68_27725.

The pathway described above: Inositol phosphate metabolism - Sinorhizobium mexicanum
KEGG pathway emx00562
Class: Metabolism > Carbohydrate metabolism
